ADP-L-glycero-beta-D-manno-heptose biosynthesis in Suttonella indologenes

Class: Nucleotide-sugar biosynthesis. Proteins placed by automatic annotation (unreviewed entries).

Sub-pathway: ADP-L-glycero-beta-D-manno-heptose from D-glycero-beta-D-manno-heptose 7-phosphate
Step 1 of 4: D-glycero-beta-D-manno-heptose-7-phosphate kinase (EC 2.7.1.167); D-glycero-beta-D-manno-heptose 1-phosphate adenylyltransferase (EC 2.7.7.70). Genes: hldE (NCTC10717_00715, A0A380MNI6)
  D-glycero-beta-D-manno-heptose 7-phosphate + ATP = D-glycero-beta-D-manno-heptose 1,7-bisphosphate + ADP + H(+) [RHEA:27473]
  D-glycero-beta-D-manno-heptose 1-phosphate + ATP + H(+) = ADP-D-glycero-beta-D-manno-heptose + diphosphate [RHEA:27465]
